Organism: Aphis gossypii. Proteins placed by automatic annotation (unreviewed entries).

Sub-pathway: sn-glycerol 3-phosphate from glycerol
Step 1 of 1: glycerol kinase (EC 2.7.1.30). Genes: A0A0C5Q4V9
  glycerol + ATP = sn-glycerol 3-phosphate + ADP + H(+) [RHEA:21644]

Pathway: glycerol degradation via glycerol kinase pathway (polyol metabolism) in Aphis gossypii.
